One subsystem of EMBL GEMs Agrococcus casei LMG 22410, a genome-scale metabolic model of Agrococcus casei LMG 22410: 3 reactions and 2 genes.
The model file names no subsystems; reactions are grouped by the subsystem or pathway that their identifiers have in BiGG, VMH, KEGG or MetaCyc, so a group may be only a fragment of its pathway.

1. 5 carboxymethyl 2 hydroxymuconate delta isomerase, EC 5.3.3.10
   5-Carboxymethyl-2-hydroxymuconate → 5-Carboxy-2-oxohept-3-enedioate  (cytosol)

2. 2-hydroxyhepta-2,4-diene-1,7-dioate isomerase
   2-Hydroxyhepta-2-4-dienedioate ⇌ 2-Oxohept-3-ene-1,7-dioate  (cytosol)
   Genes: CZ674_RS10720

3. 2-oxo-hept-3-ene-1,7-dioate hydratase, EC 4.2.1.-
   H2O + 2-Oxohept-3-ene-1,7-dioate → 2,4-Dihydroxyhept-2-enedioate  (cytosol)
   Genes: CZ674_RS13650

Genes: CZ674_RS10720, CZ674_RS13650

Subsystem: Tyrosine metabolism